AMP biosynthesis via de novo pathway in Chitinivorax tropicus

Class: Purine metabolism. Proteins placed by automatic annotation (unreviewed entries).

Sub-pathway: AMP from IMP
Step 1 of 2: adenylosuccinate synthase (EC 6.3.4.4). Genes: purA (HNQ59_003102, A0A840MKU5)
  IMP + L-aspartate + GTP = N(6)-(1,2-dicarboxyethyl)-AMP + GDP + phosphate + 2 H(+) [RHEA:15753]
Step 2 of 2: adenylosuccinate lyase (EC 4.3.2.2). Genes: HNQ59_000755 (A0A840MQG6)
  (2S)-2-[5-amino-1-(5-phospho-beta-D-ribosyl)imidazole-4-carboxamido]succinate = 5-amino-1-(5-phospho-beta-D-ribosyl)imidazole-4-carboxamide + fumarate [RHEA:23920]
  N(6)-(1,2-dicarboxyethyl)-AMP = fumarate + AMP [RHEA:16853]
